# Arachidonic acid metabolism - Corvus brachyrhynchos (American crow)
KEGG pathway cbrc00590
Organism: Corvus brachyrhynchos (American crow) (Eukaryotes > Animals > Birds > Passeriformes)
Genes are placed on KEGG's reference pathway by orthology. The organism may not use every step.
Class: Metabolism > Lipid metabolism

Reactions
- Phosphatidylcholine <=> Arachidonate. Phosphatidylcholine + H2O <=> 1-Acyl-sn-glycero-3-phosphocholine + Arachidonate (R01317, EC 3.1.1.4). Catalysed by secretory phospholipase A2: 103614027, PLA2G10 (103615496), 103616176, 103616197, 103616198, PLA2G12B (103617209), PLA2G12A (103617396), PROCA1 (103621557), PLA2G1B (103622645); phospholipase B1, membrane-associated: PLB1 (103622755); cytosolic phospholipase A2: PLA2G4A (103617140), 103620767, 103620770, 103620771, 103620773, 103620774, 103620948, 103620949, 103620951, PLA2G4F (103620952); calcium-independent phospholipase A2: PLA2G6 (103618087).
- Arachidonate => Prostaglandin G2. Arachidonate + 2 Oxygen <=> Prostaglandin G2 (R01590, EC 1.14.99.1). Catalysed by prostaglandin-endoperoxide synthase 1: PTGS1 (103623108); prostaglandin-endoperoxide synthase 2: PTGS2 (103617153).
- Prostaglandin G2 => Prostaglandin H2. Prostaglandin H2 + Acceptor + H2O <=> Prostaglandin G2 + Reduced acceptor (R00073, EC 1.14.99.1). Catalysed by prostaglandin-endoperoxide synthase 1: PTGS1; prostaglandin-endoperoxide synthase 2: PTGS2.
- Prostaglandin F2alpha => 15-Keto-prostaglandin F2alpha. Prostaglandin F2alpha + NAD+ <=> 15-Keto-prostaglandin F2alpha + NADH + H+ (R02683, EC 1.1.1.141). Catalysed by 15-hydroxyprostaglandin dehydrogenase (NAD): HPGD (103622587).
- Prostaglandin H2 <=> Prostaglandin E2 (R02265, EC 5.3.99.3). Catalysed by microsomal prostaglandin-E synthase 2: PTGES2 (103623281); microsomal prostaglandin-E synthase 1: PTGES (103623161); cytosolic prostaglandin-E synthase: PTGES3 (103611892).
- Prostaglandin E2 => (5Z,13E)-11alpha-Hydroxy-9,15-dioxoprost-5,13-dienoate. Prostaglandin E2 + NAD+ <=> (5Z,13E)-11alpha-Hydroxy-9,15-dioxoprost-5,13-dienoate + NADH + H+ (R02580, EC 1.1.1.141). Catalysed by 15-hydroxyprostaglandin dehydrogenase (NAD): HPGD.
- (5Z,13E)-11alpha-Hydroxy-9,15-dioxoprost-5,13-dienoate => (5Z)-11alpha-Hydroxy-9,15-dioxoprostanoate. (5Z)-11alpha-Hydroxy-9,15-dioxoprostanoate + NAD+ <=> (5Z,13E)-11alpha-Hydroxy-9,15-dioxoprost-5,13-dienoate + NADH + H+ (R04556, EC 1.3.1.48). Catalysed by prostaglandin reductase 3: PTGR3 (103623589); prostaglandin reductase 1: PTGR1 (103611618); prostaglandin reductase 2: PTGR2 (103620782).
- (5Z,13E)-11alpha-Hydroxy-9,15-dioxoprost-5,13-dienoate => (5Z)-11alpha-Hydroxy-9,15-dioxoprostanoate. (5Z)-11alpha-Hydroxy-9,15-dioxoprostanoate + NADP+ <=> (5Z,13E)-11alpha-Hydroxy-9,15-dioxoprost-5,13-dienoate + NADPH + H+ (R04557, EC 1.3.1.48). Catalysed by prostaglandin reductase 3: PTGR3; prostaglandin reductase 1: PTGR1; prostaglandin reductase 2: PTGR2.
- Prostaglandin E2 => Prostaglandin F2alpha. Prostaglandin F2alpha + NADP+ <=> Prostaglandin E2 + NADPH + H+ (R02581, EC 1.1.1.184, 1.1.1.189). Catalysed by carbonyl reductase 1: 103617029.
- Prostaglandin H2 <=> Prostaglandin D2 (R02266, EC 5.3.99.2). Catalysed by prostaglandin-H2 D-isomerase: PTGDS (103614999); prostaglandin-H2 D-isomerase / glutathione transferase: HPGDS (103622381), synthase.
- Prostaglandin H2 <=> Thromboxane A2 (R02268, EC 5.3.99.5). Catalysed by thromboxane-A synthase: TBXAS1 (103619552).
- 15(S)-HPETE => (15S)-15-Hydroxy-5,8,11-cis-13-trans-eicosatetraenoate. 2 Glutathione + 15(S)-HPETE <=> Glutathione disulfide + (15S)-15-Hydroxy-5,8,11-cis-13-trans-eicosatetraenoate + H2O (R07035, EC 1.11.1.12). Catalysed by phospholipid-hydroperoxide glutathione peroxidase: GPX4 (103622134).
- 15(S)-HPETE <=> 15H-11,12-EETA (R07042, EC 1.14.14.1). Catalysed by cytochrome P450 family 2 subfamily C: 103613784; cytochrome P450 family 2 subfamily J: 103615060, 103615112.
- 15H-11,12-EETA => 11,12,15-THETA. 15H-11,12-EETA + H2O <=> 11,12,15-THETA (R07044, EC 1.14.14.1). Catalysed by cytochrome P450 family 2 subfamily J: 103615060, 103615112.
- 15(S)-HPETE <=> 11H-14,15-EETA (R07043, EC 1.14.14.1). Catalysed by cytochrome P450 family 2 subfamily C: 103613784; cytochrome P450 family 2 subfamily J: 103615060, 103615112.
- 11H-14,15-EETA => 11,14,15-THETA. 11H-14,15-EETA + H2O <=> 11,14,15-THETA (R07045, EC 1.14.14.1). Catalysed by cytochrome P450 family 2 subfamily J: 103615060, 103615112.
- Arachidonate => 5(S)-HPETE. Arachidonate + Oxygen <=> 5(S)-HPETE (R01595, EC 1.13.11.34). Catalysed by arachidonate 5-lipoxygenase: ALOX5 (103624590).
- 5(S)-HPETE => Leukotriene A4. 5(S)-HPETE <=> Leukotriene A4 + H2O (R03058, EC 1.13.11.34). Catalysed by arachidonate 5-lipoxygenase: ALOX5.
- Leukotriene A4 => Leukotriene B4. Leukotriene A4 + H2O <=> Leukotriene B4 (R03057, EC 3.3.2.6). Catalysed by leukotriene-A4 hydrolase: LTA4H (103618288).
- Leukotriene B4 => 12-Keto-leukotriene B4. Leukotriene B4 + NAD+ <=> 12-Keto-leukotriene B4 + H+ + NADH (R03863, EC 1.3.1.48). Catalysed by prostaglandin reductase 3: PTGR3; prostaglandin reductase 1: PTGR1; prostaglandin reductase 2: PTGR2.
- Leukotriene B4 => 12-Keto-leukotriene B4. Leukotriene B4 + NADP+ <=> 12-Keto-leukotriene B4 + H+ + NADPH (R03864, EC 1.3.1.48). Catalysed by prostaglandin reductase 3: PTGR3; prostaglandin reductase 1: PTGR1; prostaglandin reductase 2: PTGR2.
- Leukotriene A4 => Leukotriene C4. Leukotriene A4 + Glutathione <=> Leukotriene C4 (R03059, EC 4.4.1.20). Catalysed by leukotriene-C4 synthase: 103611394, 103611396.
- Leukotriene C4 => Leukotriene D4. Leukotriene C4 + H2O <=> Leukotriene D4 + L-Glutamate (R09875, EC 3.4.19.14). Catalysed by gamma-glutamyltranspeptidase / glutathione hydrolase / leukotriene-C4 hydrolase: GGT1 (103614199), GGT5 (103614200).
- 5(S)-HPETE => 5(S)-HETE. 2 Glutathione + 5(S)-HPETE <=> Glutathione disulfide + 5(S)-HETE + H2O (R07034, EC 1.11.1.12). Catalysed by phospholipid-hydroperoxide glutathione peroxidase: GPX4.
- 12(S)-HPETE <=> Hepoxilin A3 (R07039, EC 5.4.4.7). Catalysed by hydroperoxy icosatetraenoate dehydratase/isomerase: 103625181.
- 12(S)-HPETE <=> Hepoxilin B3 (R07040, EC 5.4.4.7). Catalysed by hydroperoxy icosatetraenoate dehydratase/isomerase: 103625181.
- 12(S)-HPETE => 12(S)-HETE. 2 Glutathione + 12(S)-HPETE <=> Glutathione disulfide + 12(S)-HETE + H2O (R13043, EC 1.11.1.12). Catalysed by phospholipid-hydroperoxide glutathione peroxidase: GPX4.
- 12(S)-HPETE => 12-OxoETE. 12(S)-HPETE <=> 12-OxoETE + H2O (R13045, EC 4.2.1.152). Catalysed by hydroperoxy icosatetraenoate dehydratase/isomerase: 103625181.
- 12(R)-HPETE => 12-OxoETE. 12(R)-HPETE <=> 12-OxoETE + H2O (R13044, EC 4.2.1.152). Catalysed by hydroperoxy icosatetraenoate dehydratase/isomerase: 103625181.
- Arachidonate => 20-HETE. Arachidonate + [Reduced NADPH---hemoprotein reductase] + Oxygen <=> 20-HETE + [Oxidized NADPH---hemoprotein reductase] + H2O (R07041, EC 1.14.14.80). Catalysed by long-chain fatty acid omega-monooxygenase: 103617328.
- Arachidonate => 19(S)-HETE. Arachidonate + [Reduced NADPH---hemoprotein reductase] + Oxygen <=> 19(S)-HETE + [Oxidized NADPH---hemoprotein reductase] + H2O (R07046, EC 1.14.14.1, 1.14.14.80). Catalysed by cytochrome P450 family 2 subfamily J: 103615060, 103615112; long-chain fatty acid omega-monooxygenase: 103617328.
- Arachidonate => 14,15-EET. Arachidonate + Oxygen + NADPH + H+ <=> 14,15-EET + NADP+ + H2O (R07048, EC 1.14.14.1). Catalysed by cytochrome P450 family 2 subfamily C: 103613784; cytochrome P450 family 2 subfamily J: 103615060, 103615112.
- Arachidonate => 11,12-EET. Arachidonate + Oxygen + NADPH + H+ <=> 11,12-EET + NADP+ + H2O (R07050, EC 1.14.14.1). Catalysed by cytochrome P450 family 2 subfamily C: 103613784; cytochrome P450 family 2 subfamily J: 103615060, 103615112.
- Arachidonate => 8,9-EET. Arachidonate + Oxygen + NADPH + H+ <=> 8,9-EET + NADP+ + H2O (R07051, EC 1.14.14.1). Catalysed by cytochrome P450 family 2 subfamily C: 103613784; cytochrome P450 family 2 subfamily J: 103615060, 103615112.
- Arachidonate => 5,6-EET. Arachidonate + Oxygen + NADPH + H+ <=> 5,6-EET + NADP+ + H2O (R07052, EC 1.14.14.1). Catalysed by cytochrome P450 family 2 subfamily C: 103613784; cytochrome P450 family 2 subfamily J: 103615060, 103615112.
- Arachidonate => 16(R)-HETE. Arachidonate + Oxygen + NADPH + H+ <=> 16(R)-HETE + NADP+ + H2O (R07054, EC 1.14.14.1). Catalysed by cytochrome P450 family 2 subfamily C: 103613784.
